AGORA2 Helicobacter canis NCTC 12740: Thiamine metabolism
Organism: Helicobacter canis NCTC 12740
7 reactions and 5 genes.
Reactions are grouped by the subsystem they have in other AGORA2 strains.

1. 4-amino-2-methyl-5-phosphomethylpyrimidine synthetase
   5-amino-1-(5-phospho-D-ribosyl)imidazole + H2O + NAD+ -> 4-Amino-2-methyl-5-phosphomethylpyrimidine + 2 Formate + 3 H+ + NADH  (cytoplasm)
   Genes: HMPREF2087_RS03860
   MetaNetX MNXR68362

2. phosphomethylpyrimidine kinase, EC 2.7.4.7
   4-Amino-2-methyl-5-phosphomethylpyrimidine + ATP -> 2-Methyl-4-amino-5-hydroxymethylpyrimidine diphosphate + ADP  (cytoplasm)
   Genes: HMPREF2087_RS03170
   MetaNetX MNXR69768

3. thiamine-phosphate diphosphorylase, EC 2.5.1.3
   2-Methyl-4-amino-5-hydroxymethylpyrimidine diphosphate + 4-Methyl-5-(2-phosphoethyl)-thiazole + H+ -> Diphosphate + Thiamin monophosphate  (cytoplasm)
   Genes: HMPREF2087_RS08450 or HMPREF2087_RS01440
   MetaNetX MNXR55960

4. thiamine-phosphate kinase, EC 2.7.4.16
   ATP + Thiamin monophosphate -> ADP + Thiamine diphosphate  (cytoplasm)
   Genes: HMPREF2087_RS08560

5. 4-amino-2-methyl-5-phosphomethylpyrimidine synthetase
   5-amino-1-(5-phospho-D-ribosyl)imidazole + S-Adenosyl-L-methionine -> 4-Amino-2-methyl-5-phosphomethylpyrimidine + carbon monoxide + 5-Deoxyadenosine + Formate + 2 H+ + L-methionine  (cytoplasm)
   Genes: HMPREF2087_RS03860

6. hydroxymethylpyrimidine kinase (ATP), EC 2.7.1.49
   4-Amino-5-hydroxymethyl-2-methylpyrimidine + ATP -> 4-Amino-2-methyl-5-phosphomethylpyrimidine + ADP + H+  (cytoplasm)
   Genes: HMPREF2087_RS03170
   MetaNetX MNXR2985

7. Thiamin Pyrophosphokinase (Ec 2.7.6.2)
   ATP + Thiamin -> AMP + H+ + Thiamine diphosphate  (cytoplasm)
   KEGG R00619; MetaNetX MNXR104886

Genes: HMPREF2087_RS03860, HMPREF2087_RS03170, HMPREF2087_RS08560, HMPREF2087_RS08450, HMPREF2087_RS01440